Phenylalanine metabolism - Alicyclobacillus acidocaldarius subsp. acidocaldarius DSM 446
KEGG pathway aac00360
Organism: Alicyclobacillus acidocaldarius subsp. acidocaldarius DSM 446 (Prokaryotes > Bacteria > Bacilli > Alicyclobacillus)
Genes are placed on KEGG's reference pathway by orthology. The organism may not use every step.
Class: Metabolism > Amino acid metabolism

[Phenylacetate degradation, phenylaxetate => acetyl-CoA/succinyl-CoA (module M00878, partly present)]
Step 1: Phenylacetic acid => Phenylacetyl-CoA. ATP + Phenylacetic acid + CoA <=> AMP + Diphosphate + Phenylacetyl-CoA (R02539, EC 6.2.1.30). Catalysed by phenylacetate-CoA ligase: Aaci_0811.
Step 2: Phenylacetyl-CoA => 2-(1,2-Epoxy-1,2-dihydrophenyl)acetyl-CoA. Phenylacetyl-CoA + Oxygen + NADPH + H+ <=> 2-(1,2-Epoxy-1,2-dihydrophenyl)acetyl-CoA + H2O + NADP+ (R09838, EC 1.14.13.149). Catalysed by ring-1,2-phenylacetyl-CoA epoxidase subunit PaaA: Aaci_0807; ring-1,2-phenylacetyl-CoA epoxidase subunit PaaB: Aaci_0808; ring-1,2-phenylacetyl-CoA epoxidase subunit PaaC: Aaci_0809; ring-1,2-phenylacetyl-CoA epoxidase subunit PaaD: Aaci_0810.
Step 3: 2-(1,2-Epoxy-1,2-dihydrophenyl)acetyl-CoA <=> 2-Oxepin-2(3H)-ylideneacetyl-CoA (R09837, EC 5.3.3.18). Catalysed by 2-(1,2-epoxy-1,2-dihydrophenyl)acetyl-CoA isomerase: Aaci_0815.
Step 4: 2-Oxepin-2(3H)-ylideneacetyl-CoA => 3-Oxo-5,6-dehydrosuberyl-CoA semialdehyde. Reaction R09836. No gene is listed for this step.
Step 5: 3-Oxo-5,6-dehydrosuberyl-CoA semialdehyde => 3-Oxo-5,6-dehydrosuberyl-CoA. Reaction R09820. No gene is listed for this step.
Step 6: 3-Oxo-5,6-dehydrosuberyl-CoA => 5-Carboxy-2-pentenoyl-CoA. 3-Oxo-5,6-dehydrosuberyl-CoA + CoA <=> 5-Carboxy-2-pentenoyl-CoA + Acetyl-CoA (R09839, EC 2.3.1.223). Catalysed by 2-(1,2-epoxy-1,2-dihydrophenyl)acetyl-CoA isomerase: Aaci_0815.
Step 7: 5-Carboxy-2-pentenoyl-CoA => (3S)-3-Hydroxyadipyl-CoA. 5-Carboxy-2-pentenoyl-CoA + H2O <=> (3S)-3-Hydroxyadipyl-CoA (R06942, EC 4.2.1.17). Catalysed by enoyl-CoA hydratase: Aaci_0828.
Step 8: (3S)-3-Hydroxyadipyl-CoA => 3-Oxoadipyl-CoA. (3S)-3-Hydroxyadipyl-CoA + NAD+ <=> 3-Oxoadipyl-CoA + NADH + H+ (R06941, EC 1.1.1.157, 1.1.1.35). Catalysed by 3-hydroxyacyl-CoA dehydrogenase: Aaci_1250; 3-hydroxybutyryl-CoA dehydrogenase: Aaci_1250, Aaci_2065.
Step 9: 3-Oxoadipyl-CoA => Succinyl-CoA. Reaction R00829. No gene is listed for this step.

[Further reactions]
  trans-Cinnamate => cis-3-(3-Carboxyethenyl)-3,5-cyclohexadiene-1,2-diol. trans-Cinnamate + Oxygen + NADH + H+ <=> cis-3-(3-Carboxyethenyl)-3,5-cyclohexadiene-1,2-diol + NAD+ (R06783, EC 1.14.12.19). Catalysed by 3-phenylpropionate/trans-cinnamate dioxygenase ferredoxin component: Aaci_0991.
  2-Hydroxy-2,4-pentadienoate => 4-Hydroxy-2-oxopentanoate. 2-Hydroxy-2,4-pentadienoate + H2O <=> 4-Hydroxy-2-oxopentanoate (R02601, EC 4.2.1.80). Catalysed by 2-keto-4-pentenoate hydratase: Aaci_1621.
  4-Hydroxy-2-oxopentanoate => Acetaldehyde. Acetaldehyde + Pyruvate <=> 4-Hydroxy-2-oxopentanoate (R00750, EC 4.1.3.39). Catalysed by 4-hydroxy 2-oxovalerate aldolase: Aaci_1619.
  Acetaldehyde <=> Acetyl-CoA. Acetaldehyde + CoA + NAD+ <=> Acetyl-CoA + NADH + H+ (R00228, EC 1.2.1.10). Catalysed by acetaldehyde dehydrogenase: Aaci_1620.
  Phenylpropanoate => cis-3-(Carboxy-ethyl)-3,5-cyclo-hexadiene-1,2-diol. Phenylpropanoate + Oxygen + NADH + H+ <=> cis-3-(Carboxy-ethyl)-3,5-cyclo-hexadiene-1,2-diol + NAD+ (R06782, EC 1.14.12.19). Catalysed by 3-phenylpropionate/trans-cinnamate dioxygenase ferredoxin component: Aaci_0991.
  Phenylpyruvate <=> L-Phenylalanine. L-Phenylalanine + 2-Oxoglutarate <=> Phenylpyruvate + L-Glutamate (R00694, EC 2.6.1.1, 2.6.1.9). Catalysed by aspartate aminotransferase: Aaci_2798; histidinol-phosphate aminotransferase: Aaci_0824, Aaci_1868.
  D-Phenylalanine <=> Phenylpyruvate. D-Phenylalanine + 2-Oxoglutarate <=> Phenylpyruvate + D-Glutamate (R01582, EC 2.6.1.21). Catalysed by D-alanine transaminase: Aaci_1015.
  2-Phenylacetamide => Phenylacetic acid. 2-Phenylacetamide + H2O <=> Phenylacetic acid + Ammonia (R02540, EC 3.5.1.4). Catalysed by amidase: Aaci_0228, Aaci_0774, Aaci_0894, Aaci_2307.
